One subsystem of AGORA2 Prevotella loescheii DSM 19665, a genome-scale metabolic model of Prevotella loescheii DSM 19665, version 2.01: 194 reactions.
Reactions are grouped by the subsystem they have in other AGORA2 strains.

1. meso-2,6-Diaminoheptanedioate diffusion extracellular to periplasm
   meso-2,6-Diaminoheptanedioate [extracellular] <=> meso-2,6-Diaminoheptanedioate [periplasm]

2. meso-2,6-Diaminoheptanedioate transport via proton symport, reversible, periplasmatic
   meso-2,6-Diaminoheptanedioate [periplasm] + H+ [periplasm] <=> meso-2,6-Diaminoheptanedioate [cytoplasm] + H+ [cytoplasm]

3. 2-Demethylmenaquinone 8 diffusion extracellular to periplasm
   2-Demethylmenaquinone 8 [extracellular] <=> 2-Demethylmenaquinone 8 [periplasm]

4. 2-Demethylmenaquinone 8 uptake via ABC transporter, periplasmatic
   2-Demethylmenaquinone 8 [periplasm] + ATP [cytoplasm] + H2O [cytoplasm] => 2-Demethylmenaquinone 8 [cytoplasm] + ADP [cytoplasm] + H+ [cytoplasm] + phosphate [cytoplasm]

5. 4-Aminobenzoate diffusion extracellular to periplasm
   4-Aminobenzoate [extracellular] <=> 4-Aminobenzoate [periplasm]

6. 4-aminobenzoic acid transport via proton symport, periplasmatic
   4-Aminobenzoate [periplasm] + H+ [periplasm] => 4-Aminobenzoate [cytoplasm] + H+ [cytoplasm]

7. acetate diffusion extracellular to periplasm
   Acetate [extracellular] <=> Acetate [periplasm]

8. acetate transporter, periplasmatic
   Acetate [periplasm] <=> Acetate [cytoplasm]

9. Adenosine diffusion extracellular to periplasm
   Adenosine [extracellular] <=> Adenosine [periplasm]

10. Adenosine Transport Cnt3, periplasmatic
   Adenosine [periplasm] + H+ [periplasm] <=> Adenosine [cytoplasm] + H+ [cytoplasm]

11. Adenosylcobalamin diffusion extracellular to periplasm
   Adenosylcobalamin [extracellular] <=> Adenosylcobalamin [periplasm]

12. Adenosylcobalamin transport via ABC system, periplasmatic
   Adenosylcobalamin [periplasm] + ATP [cytoplasm] + H2O [cytoplasm] => Adenosylcobalamin [cytoplasm] + ADP [cytoplasm] + H+ [cytoplasm] + phosphate [cytoplasm]

13. L-alanine diffusion extracellular to periplasm
   L-alanine [extracellular] <=> L-alanine [periplasm]

14. L-Alanine Reversible Transport via Proton Symport, periplasmatic
   L-alanine [periplasm] + H+ [periplasm] <=> L-alanine [cytoplasm] + H+ [cytoplasm]

15. L-arginine diffusion extracellular to periplasm
   L-arginine [extracellular] <=> L-arginine [periplasm]

16. L arginine transport in via proton symport, periplasmatic
   L-arginine [periplasm] + H+ [periplasm] => L-arginine [cytoplasm] + H+ [cytoplasm]

17. Brivudine diffusion extracellular to periplasm
   Brivudine [extracellular] <=> Brivudine [periplasm]

18. Brivudine transport in via proton symport, periplasmatic
   Brivudine [periplasm] + H+ [periplasm] => Brivudine [cytoplasm] + H+ [cytoplasm]

19. (E)-5-(2-Bromovinyl)Uracil export, periplasmatic
   (E)-5-(2-Bromovinyl)Uracil [cytoplasm] => (E)-5-(2-Bromovinyl)Uracil [periplasm]

20. (E)-5-(2-Bromovinyl)Uracil diffusion extracellular to periplasm
   (E)-5-(2-Bromovinyl)Uracil [extracellular] <=> (E)-5-(2-Bromovinyl)Uracil [periplasm]

21. calcium(2+) diffusion extracellular to periplasm, EC 3.6.3.8
   calcium(2+) [extracellular] <=> calcium(2+) [periplasm]

22. Calcium transport via proton antiport, irreversible, periplasmatic
   calcium(2+) [periplasm] + H+ [cytoplasm] => calcium(2+) [cytoplasm] + H+ [periplasm]

23. Cob(I)alamin diffusion extracellular to periplasm
   Cob(I)alamin [extracellular] <=> Cob(I)alamin [periplasm]

24. Cob(1)alamin transport via ABC system, periplasmatic, EC 3.6.3.33
   ATP [cytoplasm] + Cob(I)alamin [periplasm] + H2O [cytoplasm] => ADP [cytoplasm] + Cob(I)alamin [cytoplasm] + H+ [cytoplasm] + phosphate [cytoplasm]

25. Cob(II)alamin diffusion extracellular to periplasm
   Cob(II)alamin [extracellular] <=> Cob(II)alamin [periplasm]

26. Cob(II)alamin transport via ABC system, periplasmatic
   ATP [cytoplasm] + Cob(II)alamin [periplasm] + H2O [cytoplasm] => ADP [cytoplasm] + Cob(II)alamin [cytoplasm] + H+ [cytoplasm] + phosphate [cytoplasm]

27. cadmium transport out via ABC system, periplasmatic
   ATP [cytoplasm] + Cadmium [cytoplasm] + H2O [cytoplasm] => ADP [cytoplasm] + Cadmium [periplasm] + H+ [cytoplasm] + phosphate [cytoplasm]

28. Cadmium diffusion extracellular to periplasm
   Cadmium [extracellular] <=> Cadmium [periplasm]

29. cellobiose diffusion extracellular to periplasm
   cellobiose [extracellular] <=> cellobiose [periplasm]

30. Cellobiose transport via ATP transporter, periplasmatic
   ATP [cytoplasm] + cellobiose [periplasm] + H2O [cytoplasm] => ADP [cytoplasm] + cellobiose [cytoplasm] + H+ [cytoplasm] + phosphate [cytoplasm]

31. L-cysteinylglycine diffusion extracellular to periplasm
   L-cysteinylglycine [extracellular] <=> L-cysteinylglycine [periplasm]

32. Cys-Gly Transport in via Proton Symport, periplasmatic
   L-cysteinylglycine [periplasm] + 2 H+ [periplasm] => L-cysteinylglycine [cytoplasm] + 2 H+ [cytoplasm]

33. Chloride diffusion extracellular to periplasm
   Chloride [extracellular] <=> Chloride [periplasm]

34. Major Facilitator(MFS) TCDB:2.A.1.14.6, periplasmatic
   Chloride [periplasm] <=> Chloride [cytoplasm]

35. carbon dioxide diffusion extracellular to periplasm
   CO2 [extracellular] <=> CO2 [periplasm]

36. CO2 Transporter via Diffusion, periplasmatic
   CO2 [periplasm] <=> CO2 [cytoplasm]

37. Co2+ diffusion extracellular to periplasm
   Co2+ [extracellular] <=> Co2+ [periplasm]

38. cobalt transport in/out via permease (no H+), periplasmatic
   Co2+ [cytoplasm] <=> Co2+ [periplasm]

39. chromate transport out via proton antiport, periplasmatic
   chromate [cytoplasm] + H+ [periplasm] <=> chromate [periplasm] + H+ [cytoplasm]

40. chromate diffusion extracellular to periplasm
   chromate [extracellular] <=> chromate [periplasm]

41. cytosine diffusion extracellular to periplasm
   cytosine [extracellular] <=> cytosine [periplasm]

42. cytosine transport in via proton symport, periplasmatic
   cytosine [periplasm] + H+ [periplasm] => cytosine [cytoplasm] + H+ [cytoplasm]

43. Cu2+ diffusion extracellular to periplasm
   Cu2+ [extracellular] <=> Cu2+ [periplasm]

44. Copper transport via ABC system, periplasmatic
   ATP [cytoplasm] + Cu2+ [periplasm] + H2O [cytoplasm] => ADP [cytoplasm] + Cu2+ [cytoplasm] + H+ [cytoplasm] + phosphate [cytoplasm]

45. Copper export via ATPase, periplasmatic
   ATP [cytoplasm] + Cu2+ [cytoplasm] + H2O [cytoplasm] => ADP [cytoplasm] + Cu2+ [periplasm] + H+ [cytoplasm] + phosphate [cytoplasm]

46. Cytidine diffusion extracellular to periplasm
   Cytidine [extracellular] <=> Cytidine [periplasm]

47. Cytidine Transport in via Proton Symport, Reversible, periplasmatic
   Cytidine [periplasm] + H+ [periplasm] <=> Cytidine [cytoplasm] + H+ [cytoplasm]

48. 2-deoxyadenosine diffusion extracellular to periplasm
   2-deoxyadenosine [extracellular] <=> 2-deoxyadenosine [periplasm]

49. deoxyadenosine transport in via proton symport reversible, periplasmatic
   2-deoxyadenosine [periplasm] + H+ [periplasm] <=> 2-deoxyadenosine [cytoplasm] + H+ [cytoplasm]

50. Deoxycytidine diffusion extracellular to periplasm
   Deoxycytidine [extracellular] <=> Deoxycytidine [periplasm]

51. deoxycytidine transport in via proton symport reversible, periplasmatic
   Deoxycytidine [periplasm] + H+ [periplasm] <=> Deoxycytidine [cytoplasm] + H+ [cytoplasm]

52. Gemcitabine diffusion extracellular to periplasm
   Gemcitabine [extracellular] <=> Gemcitabine [periplasm]

53. Gemcitabine (2,2-difluorodeoxycytidine) Purine nucleoside ABC transporter, periplasmatic
   ATP [cytoplasm] + Gemcitabine [periplasm] + H2O [cytoplasm] => ADP [cytoplasm] + Gemcitabine [cytoplasm] + H+ [cytoplasm] + phosphate [cytoplasm]

54. 2,2-Difluorodeoxyuridine export, periplasmatic
   2,2-Difluorodeoxyuridine [cytoplasm] => 2,2-Difluorodeoxyuridine [periplasm]

55. 2,2-Difluorodeoxyuridine diffusion extracellular to periplasm
   2,2-Difluorodeoxyuridine [extracellular] <=> 2,2-Difluorodeoxyuridine [periplasm]

56. Deoxyguanosine diffusion extracellular to periplasm
   Deoxyguanosine [extracellular] <=> Deoxyguanosine [periplasm]

57. deoxyguanosine transport in via proton symport, periplasmatic
   Deoxyguanosine [periplasm] + H+ [periplasm] => Deoxyguanosine [cytoplasm] + H+ [cytoplasm]

58. Deoxyinosine diffusion extracellular to periplasm
   Deoxyinosine [extracellular] <=> Deoxyinosine [periplasm]

59. deoxyinosine transport in via proton symport, periplasmatic
   Deoxyinosine [periplasm] + H+ [periplasm] => Deoxyinosine [cytoplasm] + H+ [cytoplasm]

60. Deoxyuridine diffusion extracellular to periplasm
   Deoxyuridine [extracellular] <=> Deoxyuridine [periplasm]

61. deoxyuridine transport in via proton symport, periplasmatic
   Deoxyuridine [periplasm] + H+ [periplasm] => Deoxyuridine [cytoplasm] + H+ [cytoplasm]

62. Fe2+ diffusion extracellular to periplasm
   Fe2+ [extracellular] <=> Fe2+ [periplasm]

63. iron (II) transport via ABC system, periplasmatic
   ATP [cytoplasm] + Fe2+ [periplasm] + H2O [cytoplasm] => ADP [cytoplasm] + Fe2+ [cytoplasm] + H+ [cytoplasm] + phosphate [cytoplasm]

64. Fe3+ diffusion extracellular to periplasm
   Fe3+ [extracellular] <=> Fe3+ [periplasm]

65. iron (III) transport via ABC system, periplasmatic, EC 3.6.3.30
   ATP [cytoplasm] + Fe3+ [periplasm] + H2O [cytoplasm] => ADP [cytoplasm] + Fe3+ [cytoplasm] + H+ [cytoplasm] + phosphate [cytoplasm]

66. Folate diffusion extracellular to periplasm
   Folate [extracellular] <=> Folate [periplasm]

67. Folate transport via ECF transporter, periplasmatic
   ATP [cytoplasm] + Folate [periplasm] + H2O [cytoplasm] => ADP [cytoplasm] + Folate [cytoplasm] + H+ [cytoplasm] + phosphate [cytoplasm]

68. Formate diffusion extracellular to periplasm
   Formate [extracellular] <=> Formate [periplasm]

69. formate transport via diffusion, periplasmatic
   Formate [periplasm] <=> Formate [cytoplasm]

70. D-Fructose diffusion extracellular to periplasm
   D-Fructose [extracellular] <=> D-Fructose [periplasm]

71. D-fructose transport in via proton symport reversible, periplasmatic
   D-Fructose [periplasm] + H+ [periplasm] <=> D-Fructose [cytoplasm] + H+ [cytoplasm]

72. Fumarate diffusion extracellular to periplasm
   Fumarate [extracellular] <=> Fumarate [periplasm]

73. fumarate irreversible transport via symport, periplasmatic
   Fumarate [periplasm] + H+ [periplasm] => Fumarate [cytoplasm] + H+ [cytoplasm]

74. galactitol diffusion extracellular to periplasm
   galactitol [extracellular] <=> galactitol [periplasm]

75. Galactitol transport via PEP:Pyr PTS, periplasmatic
   galactitol [periplasm] + Phosphoenolpyruvate [cytoplasm] => Galactitol 1-phosphate [cytoplasm] + Pyruvate [cytoplasm]

76. D-Galactose diffusion extracellular to periplasm
   D-Galactose [extracellular] <=> D-Galactose [periplasm]

77. Galactose Transport (Uniport), periplasmatic
   D-Galactose [periplasm] <=> D-Galactose [cytoplasm]

78. D-glucose diffusion extracellular to periplasm
   D-glucose [extracellular] <=> D-glucose [periplasm]

79. D-glucose transport via ABC system, periplasmatic, EC 3.6.3.17
   ATP [cytoplasm] + D-glucose [periplasm] + H2O [cytoplasm] => ADP [cytoplasm] + D-glucose [cytoplasm] + H+ [cytoplasm] + phosphate [cytoplasm]

80. glycogen, structure 2 (glycogenin-1,6-{7[1,4-Glc], 4[1,4-Glc]}) diffusion extracellular to periplasm
   glycogen, structure 2 (glycogenin-1,6-{7[1,4-Glc], 4[1,4-Glc]}) [extracellular] <=> glycogen, structure 2 (glycogenin-1,6-{7[1,4-Glc], 4[1,4-Glc]}) [periplasm]

81. glycogen, structure 4 (glycogenin-1,6-{2[1,4-Glc], [1,4-Glc]}) diffusion extracellular to periplasm
   glycogen, structure 4 (glycogenin-1,6-{2[1,4-Glc], [1,4-Glc]}) [extracellular] <=> glycogen, structure 4 (glycogenin-1,6-{2[1,4-Glc], [1,4-Glc]}) [periplasm]

82. glycogen, structure 5 (glycogenin-2[1,4-Glc]) diffusion extracellular to periplasm
   glycogen, structure 5 (glycogenin-2[1,4-Glc]) [extracellular] <=> glycogen, structure 5 (glycogenin-2[1,4-Glc]) [periplasm]

83. Guanosine diffusion extracellular to periplasm
   Guanosine [extracellular] <=> Guanosine [periplasm]

84. Guanosine Transport in via Proton Symport Reversible, periplasmatic
   Guanosine [periplasm] + H+ [periplasm] <=> Guanosine [cytoplasm] + H+ [cytoplasm]

85. Oxidized glutathione diffusion extracellular to periplasm
   Oxidized glutathione [extracellular] <=> Oxidized glutathione [periplasm]

86. oxidized glutathione irreversible uniport, periplasmatic
   Oxidized glutathione [periplasm] => Oxidized glutathione [cytoplasm]

87. Guanine diffusion extracellular to periplasm
   Guanine [extracellular] <=> Guanine [periplasm]

88. guanine transport in via proton symport, periplasmatic
   Guanine [periplasm] + H+ [periplasm] => Guanine [cytoplasm] + H+ [cytoplasm]

89. Water diffusion extracellular to periplasm
   H2O [extracellular] <=> H2O [periplasm]

90. H2O Transport via Diffusion, periplasmatic
   H2O [periplasm] <=> H2O [cytoplasm]

91. Hydrogen sulfide diffusion extracellular to periplasm
   Hydrogen sulfide [extracellular] <=> Hydrogen sulfide [periplasm]

92. h2s transport (diffusion), periplasmatic
   Hydrogen sulfide [periplasm] <=> Hydrogen sulfide [cytoplasm]

93. Mercury (Hg+2) ABC transporter, periplasmatic
   ATP [cytoplasm] + H2O [cytoplasm] + Hg2+ [cytoplasm] => ADP [cytoplasm] + H+ [cytoplasm] + Hg2+ [periplasm] + phosphate [cytoplasm]

94. Hg2+ diffusion extracellular to periplasm
   Hg2+ [extracellular] <=> Hg2+ [periplasm]

95. L-histidine diffusion extracellular to periplasm
   L-histidine [extracellular] <=> L-histidine [periplasm]

96. L-histidine transport via ABC system, periplasmatic, EC 3.6.3.21
   ATP [cytoplasm] + H2O [cytoplasm] + L-histidine [periplasm] => ADP [cytoplasm] + H+ [cytoplasm] + L-histidine [cytoplasm] + phosphate [cytoplasm]

97. Hypoxanthine diffusion extracellular to periplasm
   Hypoxanthine [extracellular] <=> Hypoxanthine [periplasm]

98. Hypoxanthine transport irreversible, periplasmatic
   Hypoxanthine [periplasm] => Hypoxanthine [cytoplasm]

99. proton diffusion extracellular to periplasm
   H+ [extracellular] <=> H+ [periplasm]

100. L-isoleucine diffusion extracellular to periplasm
   L-isoleucine [extracellular] <=> L-isoleucine [periplasm]

101. L-isoleucine transport via ABC system, periplasmatic
   ATP [cytoplasm] + H2O [cytoplasm] + L-isoleucine [periplasm] => ADP [cytoplasm] + H+ [cytoplasm] + L-isoleucine [cytoplasm] + phosphate [cytoplasm]

102. Inosine diffusion extracellular to periplasm
   Inosine [extracellular] <=> Inosine [periplasm]

103. Inosine Transport in via Proton Symport, Reversible, periplasmatic
   H+ [periplasm] + Inosine [periplasm] <=> H+ [cytoplasm] + Inosine [cytoplasm]

104. Chicory inulin, 30 monosaccharide units (29 fru, 1 glc) on average diffusion extracellular to periplasm
   Chicory inulin [extracellular] <=> Chicory inulin [periplasm]

105. Inulin import through ABC transport system, periplasmatic
   ATP [cytoplasm] + H2O [cytoplasm] + Chicory inulin [periplasm] => ADP [cytoplasm] + H+ [cytoplasm] + Chicory inulin [cytoplasm] + phosphate [cytoplasm]

106. potassium diffusion extracellular to periplasm
   potassium [extracellular] <=> potassium [periplasm]

107. potassium transport via uniport reversible (facilitated diffusion), periplasmatic
   potassium [periplasm] <=> potassium [cytoplasm]

108. potassium proton antiporter irreversible, periplasmatic
   H+ [periplasm] + potassium [cytoplasm] => H+ [cytoplasm] + potassium [periplasm]

109. Lactulose diffusion extracellular to periplasm
   Lactulose [extracellular] <=> Lactulose [periplasm]

110. Lactulose transport via proton symport, periplasmatic
   H+ [periplasm] + Lactulose [periplasm] <=> H+ [cytoplasm] + Lactulose [cytoplasm]

111. D-lactate diffusion extracellular to periplasm
   D-lactate [extracellular] <=> D-lactate [periplasm]

112. D-Lactate Transport via Proton Symport, periplasmatic
   H+ [periplasm] + D-lactate [periplasm] <=> H+ [cytoplasm] + D-lactate [cytoplasm]

113. L-lactate diffusion extracellular to periplasm
   L-lactate [extracellular] <=> L-lactate [periplasm]

114. L-Lactate Reversible Transport via Proton Symport, periplasmatic
   H+ [periplasm] + L-lactate [periplasm] <=> H+ [cytoplasm] + L-lactate [cytoplasm]

115. Lactose diffusion extracellular to periplasm
   Lactose [extracellular] <=> Lactose [periplasm]

116. lactose transport via ABC system (import), periplasmatic
   ATP [cytoplasm] + H2O [cytoplasm] + Lactose [periplasm] => ADP [cytoplasm] + H+ [cytoplasm] + Lactose [cytoplasm] + phosphate [cytoplasm]

117. L-leucine diffusion extracellular to periplasm
   L-leucine [extracellular] <=> L-leucine [periplasm]

118. L-leucine reversible transport via proton symport, periplasmatic
   H+ [periplasm] + L-leucine [periplasm] <=> H+ [cytoplasm] + L-leucine [cytoplasm]

119. L-lysine diffusion extracellular to periplasm
   L-lysine [extracellular] <=> L-lysine [periplasm]

120. L-lysine transport out via proton antiport reversible, periplasmatic
   H+ [periplasm] + L-lysine [cytoplasm] <=> H+ [cytoplasm] + L-lysine [periplasm]

121. Maltose diffusion extracellular to periplasm
   Maltose [extracellular] <=> Maltose [periplasm]

122. maltose transport via ABC system, periplasmatic, EC 3.6.3.19
   ATP [cytoplasm] + H2O [cytoplasm] + Maltose [periplasm] => ADP [cytoplasm] + H+ [cytoplasm] + Maltose [cytoplasm] + phosphate [cytoplasm]

123. mannotriose (beta-1,4) diffusion extracellular to periplasm
   mannotriose (beta-1,4) [extracellular] <=> mannotriose (beta-1,4) [periplasm]

124. mannotriose transport via ABC transporter, periplasmatic
   ATP [cytoplasm] + H2O [cytoplasm] + mannotriose (beta-1,4) [periplasm] => ADP [cytoplasm] + H+ [cytoplasm] + mannotriose (beta-1,4) [cytoplasm] + phosphate [cytoplasm]

125. D-Mannose diffusion extracellular to periplasm
   D-Mannose [extracellular] <=> D-Mannose [periplasm]

126. mannose transport via ABC transporter, periplasmatic
   ATP [cytoplasm] + H2O [cytoplasm] + D-Mannose [periplasm] => ADP [cytoplasm] + H+ [cytoplasm] + D-Mannose [cytoplasm] + phosphate [cytoplasm]

127. magnesium diffusion extracellular to periplasm
   magnesium [extracellular] <=> magnesium [periplasm]

128. magnesium transport via ABC system, periplasmatic
   ATP [cytoplasm] + H2O [cytoplasm] + magnesium [periplasm] => ADP [cytoplasm] + H+ [cytoplasm] + magnesium [cytoplasm] + phosphate [cytoplasm]

129. Menaquinone Secretion/ Uptake (Menaquinone 8), periplasmatic
   Menaquinone 8 [cytoplasm] <=> Menaquinone 8 [periplasm]

130. Menaquinone 8 diffusion extracellular to periplasm
   Menaquinone 8 [extracellular] <=> Menaquinone 8 [periplasm]

131. Mn2+ diffusion extracellular to periplasm
   Mn2+ [extracellular] <=> Mn2+ [periplasm]

132. manganese transport in via proton symport, periplasmatic
   H+ [periplasm] + Mn2+ [periplasm] => H+ [cytoplasm] + Mn2+ [cytoplasm]

133. Sodium diffusion extracellular to periplasm
   Sodium [extracellular] <=> Sodium [periplasm]

134. Nicotinic acid transport by proton symport reversible, periplasmatic
   H+ [cytoplasm] + Nicotinate [cytoplasm] <=> H+ [periplasm] + Nicotinate [periplasm]

135. Nicotinate diffusion extracellular to periplasm
   Nicotinate [extracellular] <=> Nicotinate [periplasm]

136. Sodium Proton Antiporter (H:Na Is 1:1), periplasmatic
   H+ [periplasm] + Sodium [cytoplasm] <=> H+ [cytoplasm] + Sodium [periplasm]

137. Transport of Ammonium ion, periplasmatic
   Ammonium [periplasm] <=> Ammonium [cytoplasm]

138. Ammonium diffusion extracellular to periplasm
   Ammonium [extracellular] <=> Ammonium [periplasm]

139. Nitrite diffusion extracellular to periplasm
   Nitrite [extracellular] <=> Nitrite [periplasm]

140. O2 diffusion extracellular to periplasm
   O2 [extracellular] <=> O2 [periplasm]

141. O2 Transport (Diffusion), periplasmatic
   O2 [periplasm] <=> O2 [cytoplasm]

142. Ornithine diffusion extracellular to periplasm
   Ornithine [extracellular] <=> Ornithine [periplasm]

143. orntithine reversible transport in via proton symport, periplasmatic
   H+ [periplasm] + Ornithine [periplasm] <=> H+ [cytoplasm] + Ornithine [cytoplasm]

144. Lead diffusion extracellular to periplasm
   Lead [extracellular] <=> Lead [periplasm]

145. Lead (Pb+2) ABC transporter, periplasmatic
   ATP [cytoplasm] + H2O [cytoplasm] + Lead [cytoplasm] => ADP [cytoplasm] + H+ [cytoplasm] + Lead [periplasm] + phosphate [cytoplasm]

146. Protoheme diffusion extracellular to periplasm
   Protoheme [extracellular] <=> Protoheme [periplasm]

147. Heme transport via ABC system, periplasmatic
   ATP [cytoplasm] + H2O [cytoplasm] + Protoheme [periplasm] => ADP [cytoplasm] + H+ [cytoplasm] + Protoheme [cytoplasm] + phosphate [cytoplasm]

148. L-phenylalanine diffusion extracellular to periplasm
   L-phenylalanine [extracellular] <=> L-phenylalanine [periplasm]

149. L-phenylalanine reversible transport via proton symport, periplasmatic
   H+ [periplasm] + L-phenylalanine [periplasm] <=> H+ [cytoplasm] + L-phenylalanine [cytoplasm]

150. PIt7ir, periplasmatic
   3 Sodium [periplasm] + phosphate [periplasm] => 3 Sodium [cytoplasm] + phosphate [cytoplasm]

151. hydrogenphosphate diffusion extracellular to periplasm
   phosphate [extracellular] <=> phosphate [periplasm]

152. (R)-Pantothenate diffusion extracellular to periplasm
   (R)-Pantothenate [extracellular] <=> (R)-Pantothenate [periplasm]

153. Pantothenate transport via ECF transporter, periplasmatic
   ATP [cytoplasm] + H2O [cytoplasm] + (R)-Pantothenate [periplasm] => ADP [cytoplasm] + H+ [cytoplasm] + phosphate [cytoplasm] + (R)-Pantothenate [cytoplasm]

154. L-proline diffusion extracellular to periplasm
   L-proline [extracellular] <=> L-proline [periplasm]

155. L-proline transport via ABC system, periplasmatic
   ATP [cytoplasm] + H2O [cytoplasm] + L-proline [periplasm] => ADP [cytoplasm] + H+ [cytoplasm] + phosphate [cytoplasm] + L-proline [cytoplasm]

156. Ubiquinone-8 uptake via ABC transporter, periplasmatic
   ATP [cytoplasm] + H2O [cytoplasm] + Ubiquinone-8 [periplasm] => ADP [cytoplasm] + H+ [cytoplasm] + phosphate [cytoplasm] + Ubiquinone-8 [cytoplasm]

157. Ubiquinone-8 diffusion extracellular to periplasm
   Ubiquinone-8 [extracellular] <=> Ubiquinone-8 [periplasm]

158. Raffinose diffusion extracellular to periplasm
   Raffinose [extracellular] <=> Raffinose [periplasm]

159. raffinose transport via ABC system (import), periplasmatic
   ATP [cytoplasm] + H2O [cytoplasm] + Raffinose [periplasm] => ADP [cytoplasm] + H+ [cytoplasm] + phosphate [cytoplasm] + Raffinose [cytoplasm]

160. Siroheme diffusion extracellular to periplasm
   Siroheme [extracellular] <=> Siroheme [periplasm]

161. Siroheme transport via ABC system, periplasmatic
   ATP [cytoplasm] + H2O [cytoplasm] + Siroheme [periplasm] => ADP [cytoplasm] + H+ [cytoplasm] + phosphate [cytoplasm] + Siroheme [cytoplasm]

162. sulfate diffusion extracellular to periplasm
   sulfate [extracellular] <=> sulfate [periplasm]

163. sulfate transport in via proton symport, periplasmatic
   H+ [periplasm] + sulfate [periplasm] <=> H+ [cytoplasm] + sulfate [cytoplasm]

164. Spermidine diffusion extracellular to periplasm
   Spermidine [extracellular] <=> Spermidine [periplasm]

165. spermidine transport via ABC system, periplasmatic, EC 3.6.3.31
   ATP [cytoplasm] + H2O [cytoplasm] + Spermidine [periplasm] => ADP [cytoplasm] + H+ [cytoplasm] + phosphate [cytoplasm] + Spermidine [cytoplasm]

166. Sorivudine diffusion extracellular to periplasm
   Sorivudine [extracellular] <=> Sorivudine [periplasm]

167. Sorivudine transport in via proton symport, periplasmatic
   H+ [periplasm] + Sorivudine [periplasm] => H+ [cytoplasm] + Sorivudine [cytoplasm]

168. starch, structure 1 (1,6-{7[1,4-Glc], 4[1,4-Glc]}) diffusion extracellular to periplasm
   starch, structure 1 (1,6-{7[1,4-Glc], 4[1,4-Glc]}) [extracellular] <=> starch, structure 1 (1,6-{7[1,4-Glc], 4[1,4-Glc]}) [periplasm]

169. starch, structure 2 (1,6-{2[1,4-Glc], [1,4-Glc]}) diffusion extracellular to periplasm
   starch, structure 2 (1,6-{2[1,4-Glc], [1,4-Glc]}) [extracellular] <=> starch, structure 2 (1,6-{2[1,4-Glc], [1,4-Glc]}) [periplasm]

170. Stachyose diffusion extracellular to periplasm
   Stachyose [extracellular] <=> Stachyose [periplasm]

171. stachyose transport via ABC system (import), periplasmatic
   ATP [cytoplasm] + H2O [cytoplasm] + Stachyose [periplasm] => ADP [cytoplasm] + H+ [cytoplasm] + phosphate [cytoplasm] + Stachyose [cytoplasm]

172. Succinate diffusion extracellular to periplasm
   Succinate [extracellular] <=> Succinate [periplasm]

173. succinate transport via proton symport, periplasmatic
   H+ [periplasm] + Succinate [periplasm] <=> H+ [cytoplasm] + Succinate [cytoplasm]

174. Sucrose diffusion extracellular to periplasm
   Sucrose [extracellular] <=> Sucrose [periplasm]

175. sucrose transport in via proton symport, periplasmatic
   H+ [periplasm] + Sucrose [periplasm] => H+ [cytoplasm] + Sucrose [cytoplasm]

176. Thiamin diffusion extracellular to periplasm
   Thiamin [extracellular] <=> Thiamin [periplasm]

177. thiamine transport via ABC system, periplasmatic
   ATP [cytoplasm] + H2O [cytoplasm] + Thiamin [periplasm] => ADP [cytoplasm] + H+ [cytoplasm] + phosphate [cytoplasm] + Thiamin [cytoplasm]

178. Thymidine diffusion extracellular to periplasm
   Thymidine [extracellular] <=> Thymidine [periplasm]

179. Thymidine Transport in via Proton Symport Reversible, periplasmatic
   H+ [periplasm] + Thymidine [periplasm] <=> H+ [cytoplasm] + Thymidine [cytoplasm]

180. L-tryptophan diffusion extracellular to periplasm
   L-tryptophan [extracellular] <=> L-tryptophan [periplasm]

181. L-tryptophan reversible transport via proton symport, periplasmatic
   H+ [periplasm] + L-tryptophan [periplasm] <=> H+ [cytoplasm] + L-tryptophan [cytoplasm]

182. thiosulfate(2-) diffusion extracellular to periplasm
   thiosulfate(2-) [extracellular] <=> thiosulfate(2-) [periplasm]

183. thiosulfate transport via ABC system, periplasmatic, EC 3.6.3.25
   ATP [cytoplasm] + H2O [cytoplasm] + thiosulfate(2-) [periplasm] => ADP [cytoplasm] + H+ [cytoplasm] + phosphate [cytoplasm] + thiosulfate(2-) [cytoplasm]

184. Tyr-194 of apo-glycogenin protein (primer for glycogen synthesis) diffusion extracellular to periplasm
   Tyr-194 of apo-glycogenin protein (primer for glycogen synthesis) [extracellular] <=> Tyr-194 of apo-glycogenin protein (primer for glycogen synthesis) [periplasm]

185. uracil diffusion extracellular to periplasm
   uracil [extracellular] <=> uracil [periplasm]

186. uracil transport in via proton symport, periplasmatic
   H+ [periplasm] + uracil [periplasm] => H+ [cytoplasm] + uracil [cytoplasm]

187. Uridine diffusion extracellular to periplasm
   Uridine [extracellular] <=> Uridine [periplasm]

188. Uridine Transport in via Proton Symport Reversible, periplasmatic
   H+ [periplasm] + Uridine [periplasm] <=> H+ [cytoplasm] + Uridine [cytoplasm]

189. L-valine diffusion extracellular to periplasm
   L-valine [extracellular] <=> L-valine [periplasm]

190. L-valine transport via ABC system, periplasmatic
   ATP [cytoplasm] + H2O [cytoplasm] + L-valine [periplasm] => ADP [cytoplasm] + H+ [cytoplasm] + phosphate [cytoplasm] + L-valine [cytoplasm]

191. Xanthine diffusion extracellular to periplasm
   Xanthine [extracellular] <=> Xanthine [periplasm]

192. xanthine transport in via proton symport, periplasmatic
   H+ [periplasm] + Xanthine [periplasm] => H+ [cytoplasm] + Xanthine [cytoplasm]

193. Zinc diffusion extracellular to periplasm
   Zinc [extracellular] <=> Zinc [periplasm]

194. zinc transport via ABC system, periplasmatic, EC 3.6.3.5
   ATP [cytoplasm] + H2O [cytoplasm] + Zinc [periplasm] => ADP [cytoplasm] + H+ [cytoplasm] + phosphate [cytoplasm] + Zinc [cytoplasm]

Subsystem: Transport, periplasmatic